Organism: Homo sapiens
Evidence: text mining, prediction, high-throughput screens or automatic expansion of pathway diagrams; not curated as such by hand

Text-mined or predicted regulation:
ESR1 (Estrogen receptor) regulates transcription of [this gene product] [ENCODE-proximal, HTRIdb, PAZAR, DoRothEA confidence D; PMID 18414489]
Transcription factors without a cited paper, each regulates transcription of [this gene product]: ATF3, ATF4, BHLHE22, CEBPD, CREB1, CUX1, ELF1, HNF4G, HSF1, JUND, KDM5B, KLF1, MAX, MAZ, MBD1, MYB, NFE2L2, NR2F1, NR2F6, RXRA, SOX13, TBP, TCF12, TFAP4, USF1, USF2, ZBTB33, ZBTB7A, ZNF175, ZNF384, ZNF589, ZNF83 [ReMap, DoRothEA confidence D]; BHLHE40, FOSL2 [ARACNe-GTEx, ReMap, DoRothEA confidence C]; CEBPA, CTCF, E2F1, E2F4, EGR1, ETS1, FOS, FOXA1, FOXP1, GATA2, GATA3, MITF, PRDM14, SOX2, SPI1, STAT1, ZNF263 [PAZAR, DoRothEA confidence D]; E2F6, NR3C1, RAD21, TCF4 [ENCODE-proximal]; EPAS1, HNF4A [PAZAR, ReMap, DoRothEA confidence B]; TFAP2C [HOCOMOCO, PAZAR, DoRothEA confidence C]

Target: SLC7A5
Identifier: Q01650
Protein name: Large neutral amino acids transporter small subunit 1